Nucleotide metabolism > deoxynucleotides > biosynthesis > ribonucleoside-diphosphate reductase heterodimer > large subunit
Brassica rapa, MapMan bin assignment (PLAZA 5.0)

Identifier: 6.3.1.1.1
Parent bin: Nucleotide metabolism > deoxynucleotides > biosynthesis > ribonucleoside-diphosphate reductase heterodimer

Genes assigned to this bin (2):
- BraA06t27500Z
- BraA08t34320Z
